A KEGG organism pathway
Organism: Allobaculum sp. Allo2 (Prokaryotes > Bacteria > other Bacillota > Allobaculum)
Derived from the reference map by orthology, which does not show that the pathway is active here.
Only part of this genome's gene assignments is listed here.

Genes
secE (KWG61_07765): preprotein translocase subunit SecE [K03073]
secY (KWG61_00170): preprotein translocase subunit SecY [K03076]
yidC (KWG61_02280): YidC/Oxa1 family membrane protein insertase [K03217]

This pathway is Bacterial secretion system - Allobaculum sp. Allo2.
KEGG pathway allo03070
Class: Environmental Information Processing > Membrane transport
